L-lysine biosynthesis via DAP pathway in Roseovarius albus

Class: Amino-acid biosynthesis. Proteins placed by automatic annotation (unreviewed entries).

Sub-pathway: (S)-tetrahydrodipicolinate from L-aspartate
Step 1 of 4: aspartate kinase (EC 2.7.2.4). Genes: ask (ROA7450_00237, A0A1X6Y8S4)
  L-aspartate + ATP = 4-phospho-L-aspartate + ADP [RHEA:23776]
Step 2 of 4: aspartate-semialdehyde dehydrogenase (EC 1.2.1.11). Genes: asd2 (ROA7450_01442, A0A1X6YVS4)
  L-aspartate 4-semialdehyde + phosphate + NADP(+) = 4-phospho-L-aspartate + NADPH + H(+) [RHEA:24284]
Step 3 of 4: 4-hydroxy-tetrahydrodipicolinate synthase (EC 4.3.3.7). Genes: dapA_2 (ROA7450_01045, A0A1X6YMI2), dapA_4 (ROA7450_04149, A0A1X7A9L7)
  L-aspartate 4-semialdehyde + pyruvate = (2S,4S)-4-hydroxy-2,3,4,5-tetrahydrodipicolinate + H2O + H(+) [RHEA:34171]
Step 4 of 4: 4-hydroxy-tetrahydrodipicolinate reductase (EC 1.17.1.8). Genes: dapB (ROA7450_03533, A0A1X6ZZX1)
  (S)-2,3,4,5-tetrahydrodipicolinate + NADP(+) + H2O = (2S,4S)-4-hydroxy-2,3,4,5-tetrahydrodipicolinate + NADPH + H(+) [RHEA:35331]
  (S)-2,3,4,5-tetrahydrodipicolinate + NAD(+) + H2O = (2S,4S)-4-hydroxy-2,3,4,5-tetrahydrodipicolinate + NADH + H(+) [RHEA:35323]

Sub-pathway: LL-2,6-diaminopimelate from (S)-tetrahydrodipicolinate (succinylase route)
Step 1 of 3: 2,3,4,5-tetrahydropyridine-2,6-dicarboxylate N-succinyltransferase (EC 2.3.1.117). Genes: dapD (ROA7450_01882, A0A1X6Z5R4)
  (S)-2,3,4,5-tetrahydrodipicolinate + succinyl-CoA + H2O = (S)-2-succinylamino-6-oxoheptanedioate + CoA [RHEA:17325]
Step 3 of 3: succinyl-diaminopimelate desuccinylase (EC 3.5.1.18). Genes: dapE_2 (ROA7450_01886, A0A1X6Z5T4), argE_3 (ROA7450_02999, A0A1X6ZQD7)
  N-succinyl-(2S,6S)-2,6-diaminopimelate + H2O = (2S,6S)-2,6-diaminopimelate + succinate [RHEA:22608]

Sub-pathway: DL-2,6-diaminopimelate from LL-2,6-diaminopimelate
Step 1 of 1: diaminopimelate epimerase (EC 5.1.1.7). Genes: dapF (ROA7450_01861, A0A1X6Z3B7)
  (2S,6S)-2,6-diaminopimelate = meso-2,6-diaminopimelate [RHEA:15393]

Sub-pathway: L-lysine from DL-2,6-diaminopimelate
Step 1 of 1: diaminopimelate decarboxylase (EC 4.1.1.20). Genes: lysA (ROA7450_01984, A0A1X6Z5V6)
  meso-2,6-diaminopimelate + H(+) = L-lysine + CO2 [RHEA:15101]
